Organism: Raphidocelis subcapitata. Proteins placed by automatic annotation (unreviewed entries).

Sub-pathway: L-methionine from S-methyl-5-thio-alpha-D-ribose 1-phosphate
Step 1 of 6: S-methyl-5-thioribose-1-phosphate isomerase (EC 5.3.1.23). Genes: Rsub_07739 (A0A2V0PDI3)
  5-(methylsulfanyl)-alpha-D-ribose 1-phosphate = 5-(methylsulfanyl)-D-ribulose 1-phosphate [RHEA:19989]
Step 2 of 6: methylthioribulose 1-phosphate dehydratase (EC 4.2.1.109). Genes: Rsub_01707 (A0A2V0NMR3)
  5-(methylsulfanyl)-D-ribulose 1-phosphate = 5-methylsulfanyl-2,3-dioxopentyl phosphate + H2O [RHEA:15549]
Step 5 of 6: acireductone dioxygenase (Fe(2+)-requiring) (EC 1.13.11.54); acireductone dioxygenase (Ni(2+)-requiring) (EC 1.13.11.53). Genes: Rsub_01751 (A0A2V0NTF8)
  1,2-dihydroxy-5-(methylsulfanyl)pent-1-en-3-one + O2 = 4-methylsulfanyl-2-oxobutanoate + formate + 2 H(+) [RHEA:24504]
  1,2-dihydroxy-5-(methylsulfanyl)pent-1-en-3-one + O2 = 3-(methylsulfanyl)propanoate + CO + formate + 2 H(+) [RHEA:14161]

Pathway: L-methionine biosynthesis via salvage pathway (amino-acid biosynthesis) in Raphidocelis subcapitata.
